# Flavobacterium sp. GENT11

Carbohydrate-active enzymes of this genome, by CAZy family (locus or protein name [GenBank protein]).
Taxonomy ID: 1751100
Lineage: cellular organisms; Bacteria; Pseudomonadati; FCB group; Bacteroidota/Chlorobiota group; Bacteroidota; Flavobacteriia; Flavobacteriales; Flavobacteriaceae; Flavobacterium; unclassified Flavobacterium
Glycoside Hydrolases (GH) in 21 proteins; GlycosylTransferases (GT) in 28 proteins; Carbohydrate Esterases (CE) in 2 proteins; Carbohydrate-Binding Modules (CBM) in 3 proteins

GH3
  GENT11_06400 [BDB52328.1]
  GENT11_14120 [BDB53100.1]
  GENT11_16860 [BDB53374.1]
  GENT11_09170 [BDB52605.1]
GH5
  GENT11_19850 [BDB53673.1]
GH13
  GENT11_02210 (fragment) [BDB51909.1]
  GENT11_09190 [BDB52607.1]
  GENT11_02200 (fragment) [BDB51908.1]
  GENT11_08050 [BDB52493.1]
  GENT11_18100 [BDB53498.1]
  GENT11_08040 [BDB52492.1]
GH16
  GENT11_09150 [BDB52603.1]
GH23
  GENT11_11480 [BDB52836.1]
GH23+CBM50+CBM50+CBM50+CBM50
  GENT11_04890 (MltD) [BDB52177.1]
GH30
  GENT11_09160 [BDB52604.1]
GH32
  GENT11_02160 (fragment) [BDB51904.1]
GH65
  GENT11_08060 [BDB52494.1]
GH73+CBM50
  GENT11_00490 [BDB51737.1]
GH97
  GENT11_13140 [BDB53002.1]
GH109
  GENT11_09350 (NagA) [BDB52623.1]
GH171
  GENT11_09040 [BDB52592.1]
GT1
  GENT11_02700 [BDB51958.1]
GT2
  GENT11_18380 [BDB53526.1]
  GENT11_10080 [BDB52696.1]
  GENT11_18390 [BDB53527.1]
  GENT11_18360 [BDB53524.1]
  GENT11_11410 [BDB52829.1]
  GENT11_03030 [BDB51991.1]
  GENT11_15560 [BDB53244.1]
  GENT11_09290 [BDB52617.1]
  GENT11_14860 [BDB53174.1]
GT4
  GENT11_10090 [BDB52697.1]
  GENT11_10100 [BDB52698.1]
  GENT11_18370 [BDB53525.1]
  GENT11_10190 [BDB52707.1]
  GENT11_16840 [BDB53372.1]
GT5
  GENT11_06950 (fragment) [BDB52383.1]
GT9
  GENT11_05480 (fragment) [BDB52236.1]
GT19
  GENT11_08320 (LpxB) [BDB52520.1]
GT28
  GENT11_01020 (MurG) [BDB51790.1]
GT30
  GENT11_01590 (KdtA) [BDB51847.1]
GT51
  GENT11_03420 (MtgA) [BDB52030.1]
  GENT11_04550 (MrcA) [BDB52143.1]
  GENT11_04090 [BDB52097.1]
GT119
  GENT11_08350 (RodA) [BDB52523.1]
  GENT11_01030 (FtsW) [BDB51791.1]
GTnc
  GENT11_10840 [BDB52772.1]
  GENT11_19160 [BDB53604.1]
  GENT11_09070 [BDB52595.1]
CE11
  GENT11_15730 (FabZ) [BDB53261.1]
CE14
  GENT11_13020 [BDB52990.1]
CBM50+CBM50+CBM50+CBM50
  GENT11_00180 [BDB51706.1]